Glycogen biosynthesis in Methylococcus geothermalis

Class: Glycan biosynthesis. Proteins placed by automatic annotation (unreviewed entries).

Member: glucose-1-phosphate adenylyltransferase (EC 2.7.7.27). Genes: glgC (GNH96_09280, A0A858Q8B2)
  alpha-D-glucose 1-phosphate + ATP + H(+) = ADP-alpha-D-glucose + diphosphate [RHEA:12120]
Member: starch synthase (EC 2.4.1.21). Genes: glgA (GNH96_09270, A0A858Q8I0), glgA (GNH96_00155, A0A858QBR7)
  [(1->4)-alpha-D-glucosyl](n) + ADP-alpha-D-glucose = [(1->4)-alpha-D-glucosyl](n+1) + ADP + H(+) [RHEA:18189]
Other members. Genes: glgB (GNH96_09275, A0A858Q8L2)
